One subsystem of Path2Models BMID000000141431, a genome-scale metabolic model of Selaginella moellendorffii: 19 reactions and 40 genes.
The model assigns no subsystems; reactions are grouped by the KEGG pathway of their KEGG reaction, so a group may be only a fragment of its pathway. Arrows are two-way because the pipeline did not curate directions.

reaction | equation | compartment | EC | gene rule | PMID
ATP:(R)-glycerate 3-phosphotransferase | H(+) + 3-phospho-D-glycerate + ADP <=> D-glycerate + ATP | intracellular | 2.7.1.31 | LOC9644261 or LOC9636952 | -
D-Glyceraldehyde:NAD+ oxidoreductase | H2O + D-glyceraldehyde + NAD(+) <=> 2 H(+) + NADH(2-) + D-glycerate | intracellular | 1.2.1.3 | LOC9642264 or LOC9631655 or LOC9653654 or LOC9658150 | -
UDP-sulfoquinovose:diacylglycerol alpha-D-sulfoquinovosyltransferase | UDP + a sulfoquinovosyldiacylglycerol <=> UDP-alpha-D-6-sulfoquinovose + 1,2-diacyl-sn-glycerol | intracellular | - | LOC9650755 | -
UDP-6-sulfo-6-deoxyglucose sulfohydrolase | H2O + UDP-alpha-D-6-sulfoquinovose <=> UDP-D-glucose(2-) + HSO(3)(-) | intracellular | 3.13.1.1 | LOC9634835 | -
Phospholipid:1,2-diacyl-sn-glycerol O-acyltransferase | H(+) + phospholipid derivative + 1,2-diacyl-sn-glycerol <=> a triacylglycerol + monoacylglycerol phosphate | intracellular | 2.3.1.158 | LOC9630482 or LOC9641794 | -
triacylglycerol acylhydrolase | H2O + a triacylglycerol <=> H(+) + 1,2-diacyl-sn-glycerol + fatty acid anion | intracellular | 3.1.1.3, 3.1.1.34, 3.1.1.79 | LOC9661457 or LOC9640896 or SELMODRAFT_138381 | -
acyl-CoA:1,2-diacyl-sn-glycerol O-acyltransferase | CoA + a triacylglycerol <=> acyl-CoA + 1,2-diacyl-sn-glycerol | intracellular | 2.3.1.20 | SELMODRAFT_138381 or LOC9661457 or LOC9640896 | -
UDPgalactose:1,2-diacylglycerol 3-beta-D-galactosyltransferase | H(+) + UDP + 1,2-diacyl-3-beta-D-galactosyl-sn-glycerol <=> 1,2-diacyl-sn-glycerol + UDP-alpha-D-galactose | intracellular | 2.4.1.46 | LOC9637886 | -
1,2-diacyl-sn-glycerol 3-phosphate phosphohydrolase | 1,2-diacyl-sn-glycerol + phosphate <=> a 1,2-diacylglycerol-3-phosphate + H2O | intracellular | 3.1.3.4, 3.1.3.81 | LOC9633937 or LOC9660578 or LOC9656704 or SELMODRAFT_90522 | -
acyl-CoA:1-acyl-sn-glycerol-3-phosphate 2-O-acyltransferase | a 1,2-diacylglycerol-3-phosphate + CoA <=> 1-acyl-sn-glycerol 3-phosphate + acyl-CoA | intracellular | 2.3.1.51 | LOC9661457 or LOC9641525 or LOC9660100 or LOC9640896 or LOC9632125 or LOC9655807 or LOC9642672 | -
acyl-CoA:sn-glycerol-3-phosphate 1-O-acyltransferase | CoA + 1-acyl-sn-glycerol 3-phosphate <=> acyl-CoA + sn-glycerol 3-phosphate(2-) | intracellular | 2.3.1.15 | LOC9637203 or LOC9634450 or LOC9639643 or LOC9632896 or LOC9659827 or LOC9650811 | -
ATP:glycerol 3-phosphotransferase | H(+) + sn-glycerol 3-phosphate(2-) + ADP <=> ATP + alditol | intracellular | 2.7.1.30 | LOC9648589 or LOC9640740 | -
sn-glycerol-3-phosphate phosphohydrolase | H2O + sn-glycerol 3-phosphate(2-) <=> alditol + phosphate | intracellular | 3.1.3.21 | LOC9648589 or LOC9640740 | -
ATP:1,2-diacylglycerol 3-phosphotransferase | H(+) + a 1,2-diacylglycerol-3-phosphate + ADP <=> ATP + 1,2-diacyl-sn-glycerol | intracellular | 2.7.1.107 | LOC9656704 or SELMODRAFT_90522 or LOC9633937 or LOC9660578 | -
1,2-diacyl-sn-glycerol acylhydrolase | H2O + 1,2-diacyl-sn-glycerol <=> H(+) + a monoacylglycerol + fatty acid anion | intracellular | 3.1.1.-, 3.1.1.3, 3.1.1.79 | LOC9661457 or LOC9640896 | -
3-beta-D-Galactosyl-1,2-diacylglycerol:mono-beta-D-galactosyldiacyl glycerol beta-D-galactosyltransferase | 2 1,2-diacyl-3-beta-D-galactosyl-sn-glycerol <=> 3-[alpha-D-galactosyl-(1->6)-beta-D-galactosyl]-1,2-diacyl-sn-glycerol + 1,2-diacyl-sn-glycerol | intracellular | 2.4.1.184 | LOC9629022 | -
R04469 | H(+) + UDP + 3-[alpha-D-galactosyl-(1->6)-beta-D-galactosyl]-1,2-diacyl-sn-glycerol <=> UDP-alpha-D-galactose + 1,2-diacyl-3-beta-D-galactosyl-sn-glycerol | intracellular | 2.4.1.241 | LOC9629022 | -
Digalactosyl-diacylglycerol galactohydrolase | 3-[alpha-D-galactosyl-(1->6)-beta-D-galactosyl]-1,2-diacyl-sn-glycerol + H2O <=> D-galactopyranose + 1,2-diacyl-3-beta-D-galactosyl-sn-glycerol | intracellular | 3.2.1.22 | LOC9658157 or LOC9647896 or SELMODRAFT_163627 or SELMODRAFT_180602 or LOC9658745 or LOC9661586 or LOC9659067 | -
ATP:glycerone phosphotransferase | H(+) + ADP + glycerone phosphate <=> ATP + glycerone | intracellular | 2.7.1.29 | LOC9663195 | -

Genes: LOC9644261, LOC9636952, LOC9634835, LOC9630482, LOC9641794, LOC9650755, LOC9629022, LOC9661457, LOC9640896, SELMODRAFT_138381, LOC9637886, LOC9633937, LOC9660578, LOC9656704, SELMODRAFT_90522, LOC9641525, LOC9660100, LOC9632125, LOC9655807, LOC9642672, LOC9637203, LOC9634450, LOC9639643, LOC9632896, LOC9659827, LOC9650811, LOC9663195, LOC9648589, LOC9640740, LOC9642264, LOC9631655, LOC9653654, LOC9658150, LOC9658157, LOC9647896, SELMODRAFT_163627, SELMODRAFT_180602, LOC9658745, LOC9661586, LOC9659067

Subsystem: Glycerolipid metabolism